L-phenylalanine biosynthesis in Absicoccus porci

Class: Amino-acid biosynthesis. Proteins placed by automatic annotation (unreviewed entries).

Sub-pathway: phenylpyruvate from prephenate
Step 1 of 1: prephenate dehydratase (EC 4.2.1.51); chorismate mutase (EC 5.4.99.5). Genes: EDX97_07595 (A0A3N0I0S5)
  prephenate + H(+) = 3-phenylpyruvate + CO2 + H2O [RHEA:21648]
  chorismate = prephenate [RHEA:13897]
